# RNA biosynthesis > organelle machinery > RNA polymerase activities > plastid-encoded RNA polymerase (PEP) complex > regulatory co-factor components > component TAC9

Organism: Dioscorea dumetorum
Source: MapMan bin assignment (PLAZA 5.0)

Genes assigned to this bin (2):
- DDU333G0005
- DDU506G0264

Identifier: 15.6.1.2.3.3
Parent bin: RNA biosynthesis > organelle machinery > RNA polymerase activities > plastid-encoded RNA polymerase (PEP) complex > regulatory co-factor components
